Organism: Lactococcus termiticola. Proteins placed by automatic annotation (unreviewed entries).

Sub-pathway: S-adenosyl-L-methionine from L-methionine
Step 1 of 1: methionine adenosyltransferase (EC 2.5.1.6). Genes: metK (NtB2_01390, A0A2R5HGZ4)
  L-methionine + ATP + H2O = S-adenosyl-L-methionine + phosphate + diphosphate [RHEA:21080]

Pathway: S-adenosyl-L-methionine biosynthesis (amino-acid biosynthesis) in Lactococcus termiticola.
